# Cysteine and methionine metabolism - Shewanella psychrophila
KEGG pathway spsw00270
Organism: Shewanella psychrophila (Prokaryotes > Bacteria > other Gammaproteobacteria > Shewanella)
Projected from a reference pathway through KEGG orthologs, so not all of it need apply to this organism.
Class: Metabolism > Amino acid metabolism

Cysteine and methionine are sulfur-containing amino acids. Cysteine is synthesized from serine through different pathways in different organism groups. In bacteria and plants, cysteine is converted from serine (via acetylserine) by transfer of hydrogen sulfide. In animals, methionine-derived homocysteine is used as sulfur source and its condensation product with serine (cystathionine) is converted to cysteine. Cysteine is metabolized to pyruvate in multiple routes. Methionine is an essential amino acid, which animals cannot synthesize. In bacteria and plants, methionine is synthesized from aspartate. S-Adenosylmethionine (SAM), synthesized from methionine and ATP, is a methyl group donor in many important transfer reactions including DNA methylation for regulation of gene expression. SAM may also be used to regenerate methionine in the methionine salvage pathway.

## Methionine biosynthesis, aspartate => homoserine => methionine (module M00017, complete in this genome)
1. L-Aspartate => 4-Phospho-L-aspartate. ATP + L-Aspartate <=> ADP + 4-Phospho-L-aspartate (R00480, EC 2.7.2.4). Catalysed by aspartate kinase: Sps_04943; bifunctional aspartokinase / homoserine dehydrogenase 1: Sps_02407; bifunctional aspartokinase / homoserine dehydrogenase 2: Sps_02955.
2. 4-Phospho-L-aspartate => L-Aspartate 4-semialdehyde. L-Aspartate 4-semialdehyde + Orthophosphate + NADP+ <=> 4-Phospho-L-aspartate + NADPH + H+ (R02291, EC 1.2.1.11). Catalysed by aspartate-semialdehyde dehydrogenase: Sps_01758.
3. L-Aspartate 4-semialdehyde <=> L-Homoserine. L-Homoserine + NAD+ <=> L-Aspartate 4-semialdehyde + NADH + H+ (R01773, EC 1.1.1.3). Catalysed by bifunctional aspartokinase / homoserine dehydrogenase 1: Sps_02407; bifunctional aspartokinase / homoserine dehydrogenase 2: Sps_02955. Alternatively: L-Homoserine + NADP+ <=> L-Aspartate 4-semialdehyde + NADPH + H+ (R01775, EC 1.1.1.3). Catalysed by bifunctional aspartokinase / homoserine dehydrogenase 1: Sps_02407; bifunctional aspartokinase / homoserine dehydrogenase 2: Sps_02955.
4. L-Homoserine <=> O-Succinyl-L-homoserine. Succinyl-CoA + L-Homoserine <=> CoA + O-Succinyl-L-homoserine (R01777, EC 2.3.1.46). Catalysed by homoserine O-succinyltransferase/O-acetyltransferase: Sps_02050.
5. O-Succinyl-L-homoserine => L-Cystathionine. O-Succinyl-L-homoserine + L-Cysteine <=> L-Cystathionine + Succinate (R03260, EC 2.5.1.48). Catalysed by cystathionine gamma-synthase: Sps_02956.
6. From the product of step 3: L-Homoserine => O-Phospho-L-homoserine. ATP + L-Homoserine <=> ADP + O-Phospho-L-homoserine (R01771, EC 2.7.1.39). Catalysed by homoserine kinase: Sps_02406.
7. O-Phospho-L-homoserine => L-Cystathionine. Reaction R13363. No gene is listed for this step.
8. L-Cystathionine => L-Homocysteine. L-Cystathionine + H2O <=> L-Homocysteine + Ammonia + Pyruvate (R01286, EC 4.4.1.13). Catalysed by cysteine-S-conjugate beta-lyase: Sps_00575.
9. L-Homocysteine => L-Methionine. 5-Methyltetrahydrofolate + L-Homocysteine <=> Tetrahydrofolate + L-Methionine (R00946, EC 2.1.1.13). Catalysed by 5-methyltetrahydrofolate--homocysteine methyltransferase: Sps_04796. Alternatively: 5-Methyltetrahydropteroyltri-L-glutamate + L-Homocysteine <=> Tetrahydropteroyltri-L-glutamate + L-Methionine (R04405, EC 2.1.1.14). Catalysed by 5-methyltetrahydropteroyltriglutamate--homocysteine methyltransferase: Sps_04477.

## Cysteine biosynthesis, serine => cysteine (module M00021, complete in this genome)
1. L-Serine <=> O-Acetyl-L-serine. L-Serine + Acetyl-CoA <=> O-Acetyl-L-serine + CoA (R00586, EC 2.3.1.30). Catalysed by serine O-acetyltransferase: Sps_03132, Sps_03594.
2. O-Acetyl-L-serine + Hydrogen sulfide => L-Cysteine. O-Acetyl-L-serine + Hydrogen sulfide <=> L-Cysteine + Acetate (R00897, EC 2.5.1.47). Catalysed by cysteine synthase: Sps_03543, Sps_01137.

## Methionine salvage pathway (module M00034, partly present)
1. L-Methionine => S-Adenosyl-L-methionine. Orthophosphate + Diphosphate + S-Adenosyl-L-methionine <=> ATP + L-Methionine + H2O (R00177, EC 2.5.1.6). Catalysed by S-adenosylmethionine synthetase: Sps_02642, Sps_02993.
2. S-Adenosyl-L-methionine => S-Adenosylmethioninamine. S-Adenosyl-L-methionine + H+ <=> S-Adenosylmethioninamine + CO2 (R00178, EC 4.1.1.50). Catalysed by S-adenosylmethionine decarboxylase: Sps_01344.
3. S-Adenosylmethioninamine => 5'-Methylthioadenosine. S-Adenosylmethioninamine + Putrescine <=> 5'-Methylthioadenosine + Spermidine (R01920, EC 2.5.1.16). Catalysed by spermidine synthase: Sps_05012.
4. 5'-Methylthioadenosine => 5-Methylthio-D-ribose. 5'-Methylthioadenosine + H2O <=> Adenine + 5-Methylthio-D-ribose (R01401, EC 3.2.2.9). Catalysed by adenosylhomocysteine nucleosidase: Sps_02459.
5. 5-Methylthio-D-ribose => S-Methyl-5-thio-D-ribose 1-phosphate. Reaction R04143. No gene is listed for this step.
  Alternative to steps 4-5: 5'-Methylthioadenosine => S-Methyl-5-thio-D-ribose 1-phosphate. 5'-Methylthioadenosine + Orthophosphate <=> Adenine + S-Methyl-5-thio-D-ribose 1-phosphate (R01402, EC 2.4.2.28). Catalysed by purine-nucleoside/S-methyl-5'-thioadenosine phosphorylase / adenosine deaminase: Sps_04398.
6. S-Methyl-5-thio-D-ribose 1-phosphate => S-Methyl-5-thio-D-ribulose 1-phosphate. Reaction R04420. No gene is listed for this step.
7. S-Methyl-5-thio-D-ribulose 1-phosphate => 2,3-Diketo-5-methylthiopentyl-1-phosphate. Reaction R07392. No gene is listed for this step.
8. 2,3-Diketo-5-methylthiopentyl-1-phosphate => 2-Hydroxy-3-keto-5-methylthiopentenyl-1-phosphate. Reaction R07393. No gene is listed for this step.
9. 2-Hydroxy-3-keto-5-methylthiopentenyl-1-phosphate => 1,2-Dihydroxy-5-(methylthio)pent-1-en-3-one. Reaction R07394. No gene is listed for this step.
  Alternative to steps 8-9: 2,3-Diketo-5-methylthiopentyl-1-phosphate => 1,2-Dihydroxy-5-(methylthio)pent-1-en-3-one. 2,3-Diketo-5-methylthiopentyl-1-phosphate + H2O <=> 1,2-Dihydroxy-5-(methylthio)pent-1-en-3-one + Orthophosphate (R07395, EC 3.1.3.77). Catalysed by enolase-phosphatase E1: Sps_05603.
10. 1,2-Dihydroxy-5-(methylthio)pent-1-en-3-one => 4-Methylthio-2-oxobutanoic acid. Reaction R07364. No gene is listed for this step.
11. 4-Methylthio-2-oxobutanoic acid => L-Methionine. 4-Methylthio-2-oxobutanoic acid + L-Glutamate <=> L-Methionine + 2-Oxoglutarate (R07396, EC 2.6.1.57). Catalysed by aromatic-amino-acid transaminase: Sps_00911.

## Cysteine biosynthesis, methionine => cysteine (module M00609, partly present)
1. L-Methionine => S-Adenosyl-L-methionine. Reaction R00177 (Sps_02642, Sps_02993), as in step 1 of module M00034.
2. S-Adenosyl-L-methionine => S-Adenosyl-L-homocysteine. Reaction R10404. No gene is listed for this step.
3. S-Adenosyl-L-homocysteine => S-Ribosyl-L-homocysteine. S-Adenosyl-L-homocysteine + H2O <=> S-Ribosyl-L-homocysteine + Adenine (R00194, EC 3.2.2.9). Catalysed by adenosylhomocysteine nucleosidase: Sps_02459.
4. S-Ribosyl-L-homocysteine => L-Homocysteine. S-Ribosyl-L-homocysteine <=> (S)-4,5-Dihydroxypentane-2,3-dione + L-Homocysteine (R01291, EC 4.4.1.21). Catalysed by S-ribosylhomocysteine lyase: Sps_04304.
5. L-Homocysteine => L-Cystathionine. Reaction R10305. No gene is listed for this step.
6. L-Cystathionine <=> L-Cysteine. Reaction R01001. No gene is listed for this step.

## Further reactions
  S-Adenosyl-L-methionine => S-Adenosyl-L-homocysteine. S-Adenosyl-L-methionine + DNA cytosine <=> S-Adenosyl-L-homocysteine + 5-Methylcytosine in DNA (R04858, EC 2.1.1.37). Catalysed by DNA (cytosine-5)-methyltransferase 1: Sps_00017, Sps_05165.
  L-Methionine => Methanethiol. L-Methionine + H2O <=> Methanethiol + Ammonia + 2-Oxobutanoate (R00654, EC 4.4.1.11). Catalysed by methionine-gamma-lyase: Sps_01864.
  S-Adenosyl-L-methionine => N-Acyl-L-homoserine lactone + 5'-Methylthioadenosine. Acyl-[acyl-carrier protein] + S-Adenosyl-L-methionine <=> Acyl-carrier protein + 5'-Methylthioadenosine + N-Acyl-L-homoserine lactone (R08940, EC 2.3.1.184). Catalysed by acyl homoserine lactone synthase: Sps_00211.
  L-Homoserine => O-Acetyl-L-homoserine. Acetyl-CoA + L-Homoserine <=> CoA + O-Acetyl-L-homoserine (R01776, EC 2.3.1.31). Catalysed by homoserine O-succinyltransferase/O-acetyltransferase: Sps_02050.
  O-Acetyl-L-homoserine => L-Homocysteine. O-Acetyl-L-homoserine + Thiosulfate + Thioredoxin + H+ <=> L-Homocysteine + Sulfite + Thioredoxin disulfide + Acetate (R02026). Catalysed by cystathionine gamma-synthase: Sps_02956.
  O-Acetyl-L-homoserine => L-Cystathionine. O-Acetyl-L-homoserine + L-Cysteine <=> L-Cystathionine + Acetate (R03217, EC 2.5.1.48). Catalysed by cystathionine gamma-synthase: Sps_02956.
  O-Succinyl-L-homoserine => 2-Oxobutanoate. O-Succinyl-L-homoserine + H2O <=> 2-Oxobutanoate + Succinate + Ammonia (R00999, EC 2.5.1.48). Catalysed by cystathionine gamma-synthase: Sps_02956.
  2-Oxobutanoate <=> (S)-2-Aminobutanoate. (S)-2-Aminobutanoate + 2-Oxoglutarate <=> 2-Oxobutanoate + L-Glutamate (R10991, EC 2.6.1.42). Catalysed by branched-chain amino acid aminotransferase: Sps_03125, Sps_03227.
  (S)-2-Aminobutanoate => gamma-L-Glutamyl-L-2-aminobutyrate. ATP + L-Glutamate + (S)-2-Aminobutanoate <=> ADP + Orthophosphate + gamma-L-Glutamyl-L-2-aminobutyrate (R10993, EC 6.3.2.2). Catalysed by glutamate---cysteine ligase: Sps_04071.
  O-Succinyl-L-homoserine => L-Homocysteine. O-Succinyl-L-homoserine + Hydrogen sulfide <=> L-Homocysteine + Succinate (R01288, EC 2.5.1.48). Catalysed by cystathionine gamma-synthase: Sps_02956.
  L-Cysteine <=> Pyruvate. L-Cysteine + H2O <=> Hydrogen sulfide + Pyruvate + Ammonia (R00782, EC 4.4.1.13, 4.4.1.28). Catalysed by cysteine-S-conjugate beta-lyase: Sps_00575; L-cysteine desulfidase: Sps_01137.
  3-Sulfino-L-alanine <=> L-Alanine + Sulfur dioxide (R00863, EC 4.1.1.12). Catalysed by aspartate 4-decarboxylase: Sps_02671.
  3-Sulfino-L-alanine => 3-Sulfinylpyruvate. 3-Sulfino-L-alanine + 2-Oxoglutarate <=> 3-Sulfinylpyruvate + L-Glutamate (R02619, EC 2.6.1.1). Catalysed by aspartate aminotransferase: Sps_00814.
  Mercaptopyruvate => Pyruvate. Mercaptopyruvate + Thioredoxin <=> Hydrogen sulfide + Pyruvate + Thioredoxin disulfide (R03105, EC 2.8.1.2). Catalysed by thiosulfate/3-mercaptopyruvate sulfurtransferase: Sps_01394.
  L-Cysteine <=> Mercaptopyruvate. L-Cysteine + 2-Oxoglutarate <=> Mercaptopyruvate + Glutamate (R00896, EC 2.6.1.1). Catalysed by aspartate aminotransferase: Sps_00814.
  L-Cysteate <=> 3-Sulfopyruvate. L-Cysteate + 2-Oxoglutarate <=> 3-Sulfopyruvate + L-Glutamate (R02433, EC 2.6.1.1). Catalysed by aspartate aminotransferase: Sps_00814.
  L-Cysteate => HSO3- + Pyruvate. L-Cysteate + H2O <=> Pyruvate + HSO3- + Ammonia (R07634, EC 4.4.1.25). Catalysed by L-cysteate sulfo-lyase: Sps_03974.
  L-Cysteine <=> D-Cysteine (R00903, EC 5.1.1.10). Catalysed by amino-acid racemase: Sps_01536.
  L-Cystine => Thiocysteine. L-Cystine + H2O <=> Pyruvate + Ammonia + Thiocysteine (R02408, EC 4.4.1.13). Catalysed by cysteine-S-conjugate beta-lyase: Sps_00575.
  L-Serine => Dehydroalanine. L-Serine <=> Dehydroalanine + H2O (R00590, EC 4.3.1.17). Catalysed by L-serine dehydratase: Sps_00694, Sps_01657, Sps_02652.
  L-Serine => O-Phospho-L-serine. ADP + L-Serine <=> AMP + O-Phospho-L-serine (R12342, EC 2.7.1.226). Catalysed by L-serine kinase (ADP): Sps_04804.
  O-Phospho-L-serine <=> 3-Phosphonooxypyruvate. O-Phospho-L-serine + 2-Oxoglutarate <=> 3-Phosphonooxypyruvate + L-Glutamate (R04173, EC 2.6.1.52). Catalysed by phosphoserine aminotransferase: Sps_00813.
  3-Phosphonooxypyruvate <=> 3-Phospho-D-glycerate. 3-Phospho-D-glycerate + NAD+ <=> 3-Phosphonooxypyruvate + NADH + H+ (R01513, EC 1.1.1.95). Catalysed by D-3-phosphoglycerate dehydrogenase / 2-oxoglutarate reductase: Sps_02853.
  O-Phospho-L-serine => L-Cysteine. O-Phospho-L-serine + Hydrogen sulfide <=> L-Cysteine + Orthophosphate (R07274, EC 2.5.1.47). Catalysed by cysteine synthase: Sps_03543, Sps_01137.
  O-Acetyl-L-serine => S-Sulfo-L-cysteine. O-Acetyl-L-serine + Thiosulfate <=> S-Sulfo-L-cysteine + Acetate (R03132, EC 2.5.1.144). Catalysed by S-sulfo-L-cysteine synthase (O-acetyl-L-serine-dependent): Sps_00645.
  L-Methionine S-oxide => L-Methionine. L-Methionine + Thioredoxin disulfide + H2O <=> L-Methionine S-oxide + Thioredoxin (R02025, EC 1.8.4.14). Catalysed by L-methionine (R)-S-oxide reductase: Sps_00587.
  (2R)-3-Sulfolactate <=> 3-Sulfopyruvate. (2R)-3-Sulfolactate + NAD+ <=> 3-Sulfopyruvate + NADH + H+ (R07136, EC 1.1.1.37). Catalysed by malate dehydrogenase: Sps_02697.
  D-Cysteate + H2O <=> Pyruvate + HSO3- + Ammonia (R13759). Catalysed by L-cysteate sulfo-lyase: Sps_03974.

## Compounds on the reference map, across all species
S-Adenosyl-L-methionine; S-Adenosyl-L-homocysteine; Pyruvate; L-Alanine; L-Aspartate; Glutathione; Sulfate; L-Serine; L-Methionine; Sulfite; L-Cysteine; 2-Oxobutanoate; L-Homocysteine; 5'-Methylthioadenosine; 3-Phospho-D-glycerate; L-Homoserine; Hydrogen sulfide; Methanethiol; L-Aspartate 4-semialdehyde; L-Cystine; L-Cysteate; 3-Sulfino-L-alanine; D-Cysteine; Mercaptopyruvate; O-Acetyl-L-serine; O-Phospho-L-serine; O-Acetyl-L-homoserine; O-Phospho-L-homoserine; O-Succinyl-L-homoserine; S-Adenosylmethioninamine; 4-Methylthio-2-oxobutanoic acid; 1-Aminocyclopropane-1-carboxylate; L-Homocystine; Thiocysteine; Dehydroalanine; L-Cystathionine; (S)-2-Aminobutanoate; L-Methionine S-oxide; 4-Phospho-L-aspartate; 5-Methylthio-D-ribose; N-Formylmethionine; 3-Phosphonooxypyruvate; S-Inosyl-L-homocysteine; S-Ribosyl-L-homocysteine; S-Methyl-5-thio-D-ribose 1-phosphate; S-Methyl-5-thio-D-ribulose 1-phosphate; Nicotianamine; Aminoacyl-L-methionine; S-Glutathionyl-L-cysteine; 3-Sulfinylpyruvate; 3-Sulfopyruvate; 3-Mercaptolactate; S-Sulfo-L-cysteine; Ethylene; 3-(Methylthio)propanoate; Sulfur dioxide; 1-Deoxy-D-xylulose 5-phosphate; HSO3-; (S)-3-Sulfolactate; (2R)-3-Sulfolactate; 1,2-Dihydroxy-5-(methylthio)pent-1-en-3-one; 2,3-Diketo-5-methylthiopentyl-1-phosphate; 2-Hydroxy-3-keto-5-methylthiopentenyl-1-phosphate; N-Acyl-L-homoserine lactone; 5'-S-Methyl-5'-thioinosine; gamma-L-Glutamyl-L-2-aminobutyrate; Ophthalmate; S-Methyl-1-thio-D-xylulose 5-phosphate

## Modules complete in this genome
  Cysteine biosynthesis, serine => cysteine (M00021)
  Methionine biosynthesis, aspartate => homoserine => methionine (M00017)

## Related pathways
  Glycolysis / Gluconeogenesis; Alanine, aspartate and glutamate metabolism; Glycine, serine and threonine metabolism; Valine, leucine and isoleucine biosynthesis; Taurine and hypotaurine metabolism; Glutathione metabolism; Pyruvate metabolism; Propanoate metabolism; Pantothenate and CoA biosynthesis; Terpenoid backbone biosynthesis; Sulfur metabolism
